Subunit: MAD2L1
Organism: Homo sapiens

Predicted complexes listed under this subunit:
MAD2L1, PYM1 [hu.MAP3]
MAD2L1, MAD2L1BP, EPM2AIP1 [hu.MAP]
CYP2J2, MAD2L1, PTPRR, MINDY2 [hu.MAP3]
MAD2L1, MAD2L1BP, NRBP1, TSC22D4 [hu.MAP2]
MAD2L1, MAD2L1BP, EPM2AIP1, MAD1L1 [hu.MAP]
NTF3, EMD, MAD2L1, CAMK1, MAD2L1BP [hu.MAP2]
KIF20A, TPR, MAD2L1, MAD2L1BP, PRMT2IP, EPM2AIP1, PYROXD1, PYM1, MAD1L1 [hu.MAP3]